Organism: Halostagnicola kamekurae. Proteins placed by automatic annotation (unreviewed entries).

Member: glycine hydroxymethyltransferase (EC 2.1.2.1). Genes: glyA (SAMN04488556_1547, A0A1I6QTR2), glyA (SAMN04488556_3684, A0A1I6UAI2)
  (6R)-5,10-methylene-5,6,7,8-tetrahydrofolate + glycine + H2O = (6S)-5,6,7,8-tetrahydrofolate + L-serine [RHEA:15481]
Member: methenyltetrahydrofolate cyclohydrolase (EC 3.5.4.9); methylenetetrahydrofolate dehydrogenase (NADP(+)) (EC 1.5.1.5). Genes: folD (SAMN04488556_1550, A0A1I6QTR4), folD (SAMN04488556_3701, A0A1I6UB70)
  (6R)-5,10-methenyltetrahydrofolate + H2O = (6R)-10-formyltetrahydrofolate + H(+) [RHEA:23700]
  (6R)-5,10-methylene-5,6,7,8-tetrahydrofolate + NADP(+) = (6R)-5,10-methenyltetrahydrofolate + NADPH [RHEA:22812]

Pathway: tetrahydrofolate interconversion (one-carbon metabolism) in Halostagnicola kamekurae.
